One subsystem of EMBL GEMs Xanthomonas citri pv vignicola CFBP7111, a genome-scale metabolic model of Xanthomonas citri pv vignicola CFBP7111: 96 reactions and 42 genes.
The model file names no subsystems; reactions are grouped by the subsystem or pathway that their identifiers have in BiGG, VMH, KEGG or MetaCyc, so a group may be only a fragment of its pathway.

1. 3-oxoacyl-[acyl-carrier-protein] reductase (n-C4:0), EC 1.1.1.100
   Acetoacetyl-ACP + H+ + NADPH <-> (3R)-3-Hydroxyacyl-[acyl-carrier protein] + NADP+  (cytosol)
   Genes: WP_007964202.1 or WP_089094903.1 or WP_089111271.1 or WP_089112500.1

2. 3-hydroxyacyl-[acyl-carrier-protein] dehydratase (n-C4:0), EC 4.2.1.58
   (3R)-3-Hydroxyacyl-[acyl-carrier protein] -> But-2-enoyl-[acyl-carrier protein] + H2O  (cytosol)
   Genes: WP_003484052.1 or WP_003485378.1

3. Enoyl-[acyl-carrier-protein] reductase (NADPH) (n-C4:0), EC 2.3.1.86
   But-2-enoyl-[acyl-carrier protein] + H+ + NADPH -> Butyryl-ACP (n-C4:0ACP) + NADP+  (cytosol)

4. 3-oxoacyl-[acyl-carrier-protein] synthase (n-C6:0), EC 2.3.1.86
   Butyryl-ACP (n-C4:0ACP) + H+ + Malonyl-[acyl-carrier protein] -> 3-Oxohexanoyl-[acyl-carrier protein] + Acyl carrier protein + CO2  (cytosol)
   Genes: WP_003483871.1 or WP_007962156.1 or WP_007962541.1 or WP_042805907.1 or WP_089111646.1

5. 3-oxoacyl-[acyl-carrier-protein] reductase (n-C6:0), EC 2.3.1.86
   3-Oxohexanoyl-[acyl-carrier protein] + H+ + NADPH <-> (R)-3-Hydroxyhexanoyl-[acyl-carrier protein] + NADP+  (cytosol)
   Genes: WP_007964202.1 or WP_089094903.1 or WP_089111271.1 or WP_089112500.1

6. 3-hydroxyacyl-[acyl-carrier-protein] dehydratase (n-C6:0), EC 4.2.1.59
   (R)-3-Hydroxyhexanoyl-[acyl-carrier protein] -> H2O + Trans-Hex-2-enoyl-[acyl-carrier protein]  (cytosol)
   Genes: WP_003484052.1 or WP_003485378.1

7. Enoyl-[acyl-carrier-protein] reductase (NADPH) (n-C6:0), EC 2.3.1.86
   H+ + NADPH + Trans-Hex-2-enoyl-[acyl-carrier protein] -> Hexanoyl-ACP (n-C6:0ACP) + NADP+  (cytosol)

8. 3-oxoacyl-[acyl-carrier-protein] synthase (n-C8:0), EC 2.3.1.86
   H+ + Hexanoyl-ACP (n-C6:0ACP) + Malonyl-[acyl-carrier protein] -> 3-Oxooctanoyl-[acyl-carrier protein] + Acyl carrier protein + CO2  (cytosol)
   Genes: WP_003483871.1 or WP_007962156.1 or WP_007962541.1 or WP_042805907.1 or WP_089111646.1

9. 3-oxoacyl-[acyl-carrier-protein] reductase (n-C8:0), EC 2.3.1.86
   3-Oxooctanoyl-[acyl-carrier protein] + H+ + NADPH <-> (R)-3-Hydroxyoctanoyl-[acyl-carrier protein] + NADP+  (cytosol)
   Genes: WP_007964202.1 or WP_089094903.1 or WP_089111271.1 or WP_089112500.1

10. 3-hydroxyacyl-[acyl-carrier-protein] dehydratase (n-C8:0), EC 4.2.1.59
   (R)-3-Hydroxyoctanoyl-[acyl-carrier protein] -> H2O + Trans-Oct-2-enoyl-[acyl-carrier protein]  (cytosol)
   Genes: WP_003484052.1 or WP_003485378.1

11. Enoyl-[acyl-carrier-protein] reductase (NADH) (n-C8:0), EC 2.3.1.-
   H+ + NADH + Trans-Oct-2-enoyl-[acyl-carrier protein] -> NAD+ + Octanoyl-ACP (n-C8:0ACP)  (cytosol)

12. 3-oxoacyl-[acyl-carrier-protein] synthase (n-C10:0), EC 2.3.1.86
   H+ + Malonyl-[acyl-carrier protein] + Octanoyl-ACP (n-C8:0ACP) -> 3-Oxodecanoyl-[acyl-carrier protein] + Acyl carrier protein + CO2  (cytosol)
   Genes: WP_003483871.1 or WP_007962156.1 or WP_007962541.1 or WP_042805907.1 or WP_089111646.1

13. 3-oxoacyl-[acyl-carrier-protein] reductase (n-C10:0), EC 2.3.1.86
   3-Oxodecanoyl-[acyl-carrier protein] + H+ + NADPH <-> (R)-3-Hydroxydecanoyl-[acyl-carrier protein] + NADP+  (cytosol)
   Genes: WP_007964202.1 or WP_089094903.1 or WP_089111271.1 or WP_089112500.1

14. 3-hydroxyacyl-[acyl-carrier-protein] dehydratase (n-C10:0), EC 4.2.1.59
   (R)-3-Hydroxydecanoyl-[acyl-carrier protein] -> H2O + Trans-Dec-2-enoyl-[acyl-carrier protein]  (cytosol)
   Genes: WP_003484052.1 or WP_003485378.1

15. Enoyl-[acyl-carrier-protein] reductase (NADH) (n-C10:0), EC 2.3.1.-
   H+ + NADH + Trans-Dec-2-enoyl-[acyl-carrier protein] -> Decanoyl-ACP (n-C10:0ACP) + NAD+  (cytosol)

16. 3-oxoacyl-[acyl-carrier-protein] synthase (n-C12:0), EC 2.3.1.86
   Decanoyl-ACP (n-C10:0ACP) + H+ + Malonyl-[acyl-carrier protein] -> 3-Oxododecanoyl-[acyl-carrier protein] + Acyl carrier protein + CO2  (cytosol)
   Genes: WP_003483871.1 or WP_007962156.1 or WP_007962541.1 or WP_042805907.1 or WP_089111646.1

17. 3-oxoacyl-[acyl-carrier-protein] reductase (n-C12:0), EC 2.3.1.86
   3-Oxododecanoyl-[acyl-carrier protein] + H+ + NADPH <-> (R)-3-Hydroxydodecanoyl-[acyl-carrier protein] + NADP+  (cytosol)
   Genes: WP_007964202.1 or WP_089094903.1 or WP_089111271.1 or WP_089112500.1

18. 3-hydroxyacyl-[acyl-carrier-protein] dehydratase (n-C12:0), EC 4.2.1.59
   (R)-3-Hydroxydodecanoyl-[acyl-carrier protein] -> H2O + Trans-Dodec-2-enoyl-[acyl-carrier protein]  (cytosol)
   Genes: WP_003484052.1 or WP_003485378.1

19. Enoyl-[acyl-carrier-protein] reductase (NADH) (n-C12:0), EC 2.3.1.-
   H+ + NADH + Trans-Dodec-2-enoyl-[acyl-carrier protein] -> Dodecanoyl-ACP (n-C12:0ACP) + NAD+  (cytosol)

20. 3-oxoacyl-[acyl-carrier-protein] synthase (n-C14:0), EC 2.3.1.86
   Dodecanoyl-ACP (n-C12:0ACP) + H+ + Malonyl-[acyl-carrier protein] -> 3-Oxotetradecanoyl-[acyl-carrier protein] + Acyl carrier protein + CO2  (cytosol)
   Genes: WP_003483871.1 or WP_007962156.1 or WP_007962541.1 or WP_042805907.1 or WP_089111646.1

21. 3-oxoacyl-[acyl-carrier-protein] reductase (n-C14:0), EC 2.3.1.86
   3-Oxotetradecanoyl-[acyl-carrier protein] + H+ + NADPH <-> (R)-3-Hydroxytetradecanoyl-[acyl-carrier protein] + NADP+  (cytosol)
   Genes: WP_007964202.1 or WP_089094903.1 or WP_089111271.1 or WP_089112500.1

22. Acyl-[acyl-carrier-protein] synthetase (n-C14:0), EC 6.2.1.20
   Acyl carrier protein + ATP + Tetradecanoate (n-C14:0) -> AMP + Myristoyl-ACP (n-C14:0ACP) + Diphosphate  (cytosol)
   Genes: WP_007971941.1 or WP_089113215.1

23. 3-oxoacyl-[acyl-carrier-protein] synthase (n-C16:0), EC 2.3.1.86
   H+ + Malonyl-[acyl-carrier protein] + Myristoyl-ACP (n-C14:0ACP) -> 3-Oxohexadecanoyl-[acyl-carrier protein] + Acyl carrier protein + CO2  (cytosol)
   Genes: WP_003483871.1 or WP_007962156.1 or WP_007962541.1 or WP_042805907.1 or WP_089111646.1

24. 3-oxoacyl-[acyl-carrier-protein] reductase (n-C16:0), EC 2.3.1.86
   3-Oxohexadecanoyl-[acyl-carrier protein] + H+ + NADPH <-> R-3-hydroxypalmitoyl-[acyl-carrier protein] + NADP+  (cytosol)
   Genes: WP_007964202.1 or WP_089094903.1 or WP_089111271.1 or WP_089112500.1

25. 3-hydroxyacyl-[acyl-carrier-protein] dehydratase (n-C16:0), EC 4.2.1.59
   R-3-hydroxypalmitoyl-[acyl-carrier protein] -> H2O + Trans-Hexadec-2-enoyl-[acyl-carrier protein]  (cytosol)
   Genes: WP_003484052.1 or WP_003485378.1

26. Enoyl-[acyl-carrier-protein] reductase (NADPH) (n-C16:0), EC 1.3.1.10
   H+ + NADPH + Trans-Hexadec-2-enoyl-[acyl-carrier protein] -> NADP+ + Palmitoyl-ACP (n-C16:0ACP)  (cytosol)

27. 3-oxoacyl-[acyl-carrier-protein] synthase (n-C18:0), EC 2.3.1.41
   H+ + Malonyl-[acyl-carrier protein] + Palmitoyl-ACP (n-C16:0ACP) -> 3-Oxooctadecanoyl-[acyl-carrier protein] + Acyl carrier protein + CO2  (cytosol)
   Genes: WP_003483871.1 or WP_007962156.1 or WP_007962541.1 or WP_042805907.1 or WP_089111646.1

28. 3-oxoacyl-[acyl-carrier-protein] reductase (n-C18:0), EC 1.1.1.100
   3-Oxooctadecanoyl-[acyl-carrier protein] + H+ + NADPH <-> (R)-3-Hydroxyoctadecanoyl-[acyl-carrier protein] + NADP+  (cytosol)
   Genes: WP_007964202.1 or WP_089094903.1 or WP_089111271.1 or WP_089112500.1

29. 3-hydroxyacyl-[acyl-carrier-protein] dehydratase (n-C18:0), EC 4.2.1.61
   (R)-3-Hydroxyoctadecanoyl-[acyl-carrier protein] -> H2O + Trans-octadec-2-enoyl-[acyl-carrier protein]  (cytosol)
   Genes: WP_003484052.1 or WP_003485378.1

30. Enoyl-[acyl-carrier-protein] reductase (NADPH) (n-C18:0), EC 1.3.1.10
   H+ + NADPH + Trans-octadec-2-enoyl-[acyl-carrier protein] -> NADP+ + Octadecanoyl-ACP (n-C18:0ACP)  (cytosol)

31. Acyl-[acyl-carrier-protein] synthetase  (n-C14:1), EC 6.2.1.20
   Acyl carrier protein + ATP + Tetradecenoate (n-C14:1) -> AMP + Diphosphate + Cis-tetradec-7-enoyl-[acyl-carrier protein] (n-C14:1)  (cytosol)
   Genes: WP_007971941.1 or WP_089113215.1

32. 3-oxoacyl-[acyl-carrier-protein] synthase (n-C16:1), EC 2.3.1.41
   H+ + Malonyl-[acyl-carrier protein] + Cis-tetradec-7-enoyl-[acyl-carrier protein] (n-C14:1) -> 3-oxo-cis-palm-9-eoyl-[acyl-carrier protein] + Acyl carrier protein + CO2  (cytosol)
   Genes: WP_003483871.1 or WP_007962156.1 or WP_007962541.1 or WP_042805907.1 or WP_089111646.1

33. 3-oxoacyl-[acyl-carrier-protein] reductase (n-C16:1), EC 1.1.1.100
   3-oxo-cis-palm-9-eoyl-[acyl-carrier protein] + H+ + NADPH -> (R)-3-hydroxy-cis-palm-9-eoyl-[acyl-carrier protein] + NADP+  (cytosol)
   Genes: WP_007964202.1 or WP_089094903.1 or WP_089111271.1 or WP_089112500.1

34. 3-hydroxyacyl-[acyl-carrier-protein] dehydratase (n-C16:1), EC 4.2.1.61
   (R)-3-hydroxy-cis-palm-9-eoyl-[acyl-carrier protein] -> H2O + Trans-3-cis-9-palmitoleoyl-[acyl-carrier protein]  (cytosol)
   Genes: WP_003484052.1 or WP_003485378.1

35. Enoyl-[acyl-carrier-protein] reductase (NADPH) (n-C16:1), EC 1.3.1.10
   H+ + NADPH + Trans-3-cis-9-palmitoleoyl-[acyl-carrier protein] -> Cis-hexadec-9-enoyl-[acyl-carrier protein] (n-C16:1) + NADP+  (cytosol)

36. 3-oxoacyl-[acyl-carrier-protein] synthase (n-C18:1), EC 2.3.1.179
   H+ + Cis-hexadec-9-enoyl-[acyl-carrier protein] (n-C16:1) + Malonyl-[acyl-carrier protein] -> 3-oxo-cis-vacc-11-enoyl-[acyl-carrier protein] + Acyl carrier protein + CO2  (cytosol)
   Genes: WP_003483871.1 or WP_007962156.1 or WP_007962541.1 or WP_042805907.1 or WP_089111646.1

37. 3-oxoacyl-[acyl-carrier-protein] reductase (n-C18:1), EC 1.1.1.100
   3-oxo-cis-vacc-11-enoyl-[acyl-carrier protein] + H+ + NADPH -> (R)-3-hydroxy-cis-vacc-11-enoyl-[acyl-carrier protein] + NADP+  (cytosol)
   Genes: WP_007964202.1 or WP_089094903.1 or WP_089111271.1 or WP_089112500.1

38. 3-hydroxyacyl-[acyl-carrier-protein] dehydratase (n-C18:1), EC 4.2.1.61
   (R)-3-hydroxy-cis-vacc-11-enoyl-[acyl-carrier protein] -> H2O + Trans-3-cis-11-vacceoyl-[acyl-carrier protein]  (cytosol)
   Genes: WP_003484052.1 or WP_003485378.1

39. Enoyl-[acyl-carrier-protein] reductase (NADH) (n-C18:1), EC 1.3.1.9
   H+ + NADH + Trans-3-cis-11-vacceoyl-[acyl-carrier protein] -> NAD+ + Cis-octadec-11-enoyl-[acyl-carrier protein] (n-C18:1)  (cytosol)

40. Acyl-[acyl-carrier-protein] synthetase  (n-C16:0), EC 6.2.1.20
   Acyl carrier protein + ATP + Hexadecanoate (n-C16:0) -> AMP + Palmitoyl-ACP (n-C16:0ACP) + Diphosphate  (cytosol)
   Genes: WP_007971941.1 or WP_089113215.1

41. Acyl-[acyl-carrier-protein] synthetase  (n-C16:1)
   Acyl carrier protein + ATP + Hexadecenoate (n-C16:1) -> AMP + Cis-hexadec-9-enoyl-[acyl-carrier protein] (n-C16:1) + Diphosphate  (cytosol)
   Genes: WP_007971941.1 or WP_089113215.1

42. Acyl-[acyl-carrier-protein] synthetase  (n-C18:1)
   Acyl carrier protein + ATP + Octadecenoate (n-C18:1) -> AMP + Cis-octadec-11-enoyl-[acyl-carrier protein] (n-C18:1) + Diphosphate  (cytosol)
   Genes: WP_007971941.1 or WP_089113215.1

43. Acyl-[acyl-carrier-protein] synthetase  (n-C18:0), EC 6.2.1.20
   Acyl carrier protein + ATP + Octadecanoate (n-C18:0) -> AMP + Octadecanoyl-ACP (n-C18:0ACP) + Diphosphate  (cytosol)
   Genes: WP_007971941.1 or WP_089113215.1

44. Acyl-[acyl-carrier-protein] synthetase  (n-C12:0), EC 6.2.1.
   Acyl carrier protein + ATP + Dodecanoate (n-C12:0) -> AMP + Dodecanoyl-ACP (n-C12:0ACP) + Diphosphate  (cytosol)
   Genes: WP_007971941.1 or WP_089113215.1

45. Acyl-[acyl-carrier-protein] synthetase  (n-C10:0), EC 6.2.1.20
   Acyl carrier protein + ATP + Decanoate (n-C10:0) -> AMP + Decanoyl-ACP (n-C10:0ACP) + Diphosphate  (cytosol)
   Genes: WP_007971941.1 or WP_089113215.1

46. Acyl-[acyl-carrier-protein] synthetase  (n-C8:0), EC 6.2.1.
   Acyl carrier protein + ATP + Octanoate (n-C8:0) -> AMP + Octanoyl-ACP (n-C8:0ACP) + Diphosphate  (cytosol)
   Genes: WP_007971941.1 or WP_089113215.1

47. Trans-2-decenoyl-ACP isomerase
   Trans-Dec-2-enoyl-[acyl-carrier protein] <-> Cis-dec-3-enoyl-[acyl-carrier protein] (n-C10:1)  (cytosol)
   Genes: WP_003484052.1 or WP_003485378.1

48. 3-oxoacyl-[acyl-carrier-protein] synthase (n-C12:1), EC 2.3.1.41
   Cis-dec-3-enoyl-[acyl-carrier protein] (n-C10:1) + H+ + Malonyl-[acyl-carrier protein] -> 3-oxo-cis-dodec-5-enoyl-[acyl-carrier protein] + Acyl carrier protein + CO2  (cytosol)
   Genes: WP_003483871.1 or WP_007962156.1 or WP_007962541.1 or WP_042805907.1 or WP_089111646.1

49. 3-oxoacyl-[acyl-carrier-protein] reductase (n-C12:1), EC 1.1.1.100
   3-oxo-cis-dodec-5-enoyl-[acyl-carrier protein] + H+ + NADPH -> (R)-3-hydroxy-cis-dodec-5-enoyl-[acyl-carrier protein] + NADP+  (cytosol)
   Genes: WP_007964202.1 or WP_089094903.1 or WP_089111271.1 or WP_089112500.1

50. 3-hydroxyacyl-[acyl-carrier-protein] dehydratase (n-C12:1), EC 4.2.1.61
   (R)-3-hydroxy-cis-dodec-5-enoyl-[acyl-carrier protein] -> H2O + Trans-3-cis-5-dodecenoyl-[acyl-carrier protein]  (cytosol)
   Genes: WP_003484052.1 or WP_003485378.1

51. Enoyl-[acyl-carrier-protein] reductase (NADH) (n-C12:1), EC 1.3.1.9
   H+ + NADH + Trans-3-cis-5-dodecenoyl-[acyl-carrier protein] -> Cis-dodec-5-enoyl-[acyl-carrier protein] (n-C12:1) + NAD+  (cytosol)

52. 3-oxoacyl-[acyl-carrier-protein] synthase (n-C14:1), EC 2.3.1.41
   Cis-dodec-5-enoyl-[acyl-carrier protein] (n-C12:1) + H+ + Malonyl-[acyl-carrier protein] -> 3-oxo-cis-myristol-7-eoyl-[acyl-carrier protein] + Acyl carrier protein + CO2  (cytosol)
   Genes: WP_003483871.1 or WP_007962156.1 or WP_007962541.1 or WP_042805907.1 or WP_089111646.1

53. 3-oxoacyl-[acyl-carrier-protein] reductase (n-C14:1), EC 1.1.1.100
   3-oxo-cis-myristol-7-eoyl-[acyl-carrier protein] + H+ + NADPH -> (R)-3-hydroxy-cis-myristol-7-eoyl-[acyl-carrier protein] + NADP+  (cytosol)
   Genes: WP_007964202.1 or WP_089094903.1 or WP_089111271.1 or WP_089112500.1

54. 3-hydroxyacyl-[acyl-carrier-protein] dehydratase (n-C14:1), EC 4.2.1.61
   (R)-3-hydroxy-cis-myristol-7-eoyl-[acyl-carrier protein] -> H2O + Trans-3-cis-7-myristoleoyl-[acyl-carrier protein]  (cytosol)
   Genes: WP_003484052.1 or WP_003485378.1

55. Enoyl-[acyl-carrier-protein] reductase (NADH) (n-C14:1), EC 1.3.1.9
   H+ + NADH + Trans-3-cis-7-myristoleoyl-[acyl-carrier protein] -> NAD+ + Cis-tetradec-7-enoyl-[acyl-carrier protein] (n-C14:1)  (cytosol)

56. D-alanine-D-alanine ligase (reversible), EC 6.3.2.4
   2 D-Alanine + ATP <-> ADP + D-Alanyl-D-alanine + H+ + Phosphate  (cytosol)
   Genes: WP_022558307.1 or WP_089111909.1

57. UDP-N-acetylmuramoyl-L-alanyl-D-glutamyl-meso-2,6-diaminopimeloyl-D-alanyl-D-alanine synthetase, EC 6.3.2.10
   D-Alanyl-D-alanine + ATP + UDP-N-acetylmuramoyl-L-alanyl-D-gamma-glutamyl-meso-2,6-diaminopimelate -> ADP + H+ + Phosphate + UDP-N-acetylmuramoyl-L-alanyl-D-glutamyl-meso-2,6-diaminopimeloyl-D-alanyl-D-alanine  (cytosol)
   Genes: WP_089113063.1

58. Phospho-N-acetylmuramoyl-pentapeptide-transferase (meso-2,6-diaminopimelate), EC 2.7.8.13
   Undecaprenyl phosphate + UDP-N-acetylmuramoyl-L-alanyl-D-glutamyl-meso-2,6-diaminopimeloyl-D-alanyl-D-alanine -> Undecaprenyl-diphospho-N-acetylmuramoyl-L-alanyl-D-glutamyl-meso-2,6-diaminopimeloyl-D-alanyl-D-alanine + UMP  (cytosol)
   Genes: WP_003485285.1

59. UDP-N-acetylglucosamine-N-acetylmuramyl-(pentapeptide)pyrophosphoryl-undecaprenol N-acetylglucosamine transferase, EC 2.4.1.227
   UDP-N-acetyl-D-glucosamine + Undecaprenyl-diphospho-N-acetylmuramoyl-L-alanyl-D-glutamyl-meso-2,6-diaminopimeloyl-D-alanyl-D-alanine -> H+ + Undecaprenyl-diphospho-N-acetylmuramoyl-(N-acetylglucosamine)-L-ala-D-glu-meso-2,6-diaminopimeloyl-D-ala-D-ala + UDP  (cytosol)
   Genes: WP_022558306.1

60. Ethanolamine ammonia-lyase, EC 4.3.1.7
   Ethanolamine -> Acetaldehyde + Ammonium  (cytosol)
   Genes: WP_007963174.1 and WP_089112302.1

61. Fatty-acid-CoA ligase (decanoate transport via vectoral Co-A coupling)
   ATP [cytosol] + CoA [cytosol] + Decanoate (n-C10:0) [periplasm] + H+ [periplasm] -> AMP [cytosol] + Decanoyl-CoA (n-C10:0CoA) [cytosol] + H+ [cytosol] + Diphosphate [cytosol]
   Genes: WP_088409456.1

62. Fatty-acid-CoA thioesterase (decanoate), EC 3.1.2.2
   Decanoyl-CoA (n-C10:0CoA) + H2O -> CoA + Decanoate (n-C10:0) + H+  (cytosol)
   Genes: WP_042805995.1

63. Fatty-acid-CoA ligase (dodecanoate transport via vectoral Co-A coupling)
   ATP [cytosol] + CoA [cytosol] + Dodecanoate (n-C12:0) [periplasm] + H+ [periplasm] -> AMP [cytosol] + Dodecanoyl-CoA (n-C12:0CoA) [cytosol] + H+ [cytosol] + Diphosphate [cytosol]
   Genes: WP_088409456.1

64. Fatty-acid-CoA thioesterase (dodecanoate), EC 3.1.2.2
   Dodecanoyl-CoA (n-C12:0CoA) + H2O -> CoA + Dodecanoate (n-C12:0) + H+  (cytosol)
   Genes: WP_042805995.1

65. Fatty-acid-CoA ligase (tetradecanoate transport via vectoral Co-A coupling)
   ATP [cytosol] + CoA [cytosol] + H+ [periplasm] + Tetradecanoate (n-C14:0) [periplasm] -> AMP [cytosol] + H+ [cytosol] + Diphosphate [cytosol] + Tetradecanoyl-CoA (n-C14:0CoA) [cytosol]
   Genes: WP_088409456.1

66. Fatty-acid-CoA thioesterase (tetradecanoate), EC 3.1.2.2
   H2O + Tetradecanoyl-CoA (n-C14:0CoA) -> CoA + H+ + Tetradecanoate (n-C14:0)  (cytosol)
   Genes: WP_003487309.1 or WP_042805995.1

67. Fatty-acid-CoA ligase (tetradecenoate transport via vectoral Co-A coupling)
   ATP [cytosol] + CoA [cytosol] + H+ [periplasm] + Tetradecenoate (n-C14:1) [periplasm] -> AMP [cytosol] + H+ [cytosol] + Diphosphate [cytosol] + Tetradecenoyl-CoA (n-C14:1CoA) [cytosol]
   Genes: WP_088409456.1

68. Fatty-acid-CoA thioesterase (tetradecenoate)
   H2O + Tetradecenoyl-CoA (n-C14:1CoA) -> CoA + H+ + Tetradecenoate (n-C14:1)  (cytosol)
   Genes: WP_042805995.1

69. Fatty-acid-CoA ligase (hexadecanoate transport via vectoral Co-A coupling)
   ATP [cytosol] + CoA [cytosol] + H+ [periplasm] + Hexadecanoate (n-C16:0) [periplasm] -> AMP [cytosol] + H+ [cytosol] + Palmitoyl-CoA (n-C16:0CoA) [cytosol] + Diphosphate [cytosol]
   Genes: WP_088409456.1

70. Fatty-acid-CoA thioesterase (hexadecanoate), EC 3.1.2.22
   H2O + Palmitoyl-CoA (n-C16:0CoA) -> CoA + H+ + Hexadecanoate (n-C16:0)  (cytosol)
   Genes: WP_003487309.1 or WP_042805995.1

71. Fatty-acid-CoA ligase (hexadecenoate transport via vectoral Co-A coupling)
   ATP [cytosol] + CoA [cytosol] + H+ [periplasm] + Hexadecenoate (n-C16:1) [periplasm] -> AMP [cytosol] + H+ [cytosol] + Hexadecenoyl-CoA (n-C16:1CoA) [cytosol] + Diphosphate [cytosol]
   Genes: WP_088409456.1

72. Fatty-acid-CoA thioesterase (hexadecenoate)
   H2O + Hexadecenoyl-CoA (n-C16:1CoA) -> CoA + H+ + Hexadecenoate (n-C16:1)  (cytosol)
   Genes: WP_003487309.1 or WP_042805995.1

73. Fatty-acid-CoA ligase (octadecanoate transport via vectoral Co-A coupling)
   ATP [cytosol] + CoA [cytosol] + H+ [periplasm] + Octadecanoate (n-C18:0) [periplasm] -> AMP [cytosol] + H+ [cytosol] + Diphosphate [cytosol] + Stearoyl-CoA (n-C18:0CoA) [cytosol]
   Genes: WP_088409456.1

74. Fatty-acid-CoA thioesterase (octadecanoate), EC 3.1.2.2
   H2O + Stearoyl-CoA (n-C18:0CoA) -> CoA + H+ + Octadecanoate (n-C18:0)  (cytosol)
   Genes: WP_042805995.1

75. Fatty-acid-CoA ligase (octadecenoate transport via vectoral Co-A coupling)
   ATP [cytosol] + CoA [cytosol] + H+ [periplasm] + Octadecenoate (n-C18:1) [periplasm] -> AMP [cytosol] + H+ [cytosol] + Octadecenoyl-CoA (n-C18:1CoA) [cytosol] + Diphosphate [cytosol]
   Genes: WP_088409456.1

76. Fatty-acid-CoA thioesterase (octadecenoate)
   H2O + Octadecenoyl-CoA (n-C18:1CoA) -> CoA + H+ + Octadecenoate (n-C18:1)  (cytosol)
   Genes: WP_042805995.1

77. Fatty-acid-CoA ligase (hexanoate transport via vectoral Co-A coupling)
   ATP [cytosol] + CoA [cytosol] + H+ [periplasm] + Hexanoate (n-C6:0) [periplasm] -> AMP [cytosol] + H+ [cytosol] + Hexanoyl-CoA (n-C6:0CoA) [cytosol] + Diphosphate [cytosol]
   Genes: WP_088409456.1

78. Fatty-acid-CoA thioesterase (hexanoate)
   H2O + Hexanoyl-CoA (n-C6:0CoA) -> CoA + H+ + Hexanoate (n-C6:0)  (cytosol)
   Genes: WP_042805995.1

79. Fatty-acid-CoA ligase (octanoate transport via vectoral Co-A coupling)
   ATP [cytosol] + CoA [cytosol] + H+ [periplasm] + Octanoate (n-C8:0) [periplasm] -> AMP [cytosol] + H+ [cytosol] + Octanoyl-CoA (n-C8:0CoA) [cytosol] + Diphosphate [cytosol]
   Genes: WP_088409456.1

80. Fatty-acid-CoA thioesterase (octanoate)
   H2O + Octanoyl-CoA (n-C8:0CoA) -> CoA + H+ + Octanoate (n-C8:0)  (cytosol)
   Genes: WP_042805995.1

81. Glucosamine-1-phosphate N-acetyltransferase, EC 2.3.1.157
   Acetyl-CoA + D-Glucosamine 1-phosphate -> N-Acetyl-D-glucosamine 1-phosphate + CoA + H+  (cytosol)
   Genes: WP_089111633.1

82. UDP-N-acetylglucosamine diphosphorylase, EC 2.7.7.23
   N-Acetyl-D-glucosamine 1-phosphate + H+ + UTP -> Diphosphate + UDP-N-acetyl-D-glucosamine  (cytosol)
   Genes: WP_089111633.1

83. UDP-N-acetylglucosamine 1-carboxyvinyltransferase, EC 2.5.1.7
   Phosphoenolpyruvate + UDP-N-acetyl-D-glucosamine -> Phosphate + UDP-N-acetyl-3-O-(1-carboxyvinyl)-D-glucosamine  (cytosol)
   Genes: WP_089111996.1

84. UDP-N-acetylenolpyruvoylglucosamine reductase, EC 1.3.1.98
   H+ + NADPH + UDP-N-acetyl-3-O-(1-carboxyvinyl)-D-glucosamine -> NADP+ + UDP-N-acetylmuramate  (cytosol)
   Genes: WP_089112553.1

85. UDP-N-acetylmuramoyl-L-alanine synthetase, EC 6.3.2.8
   L-Alanine + ATP + UDP-N-acetylmuramate -> ADP + H+ + Phosphate + UDP-N-acetylmuramoyl-L-alanine  (cytosol)
   Genes: WP_007973153.1

86. UDP-N-acetylmuramoyl-L-alanyl-D-glutamate synthetase, EC 6.3.2.9
   ATP + D-Glutamate + UDP-N-acetylmuramoyl-L-alanine -> ADP + H+ + Phosphate + UDP-N-acetylmuramoyl-L-alanyl-D-glutamate  (cytosol)
   Genes: WP_089095688.1

87. UDP-N-acetylmuramoyl-L-alanyl-D-glutamyl-meso-2,6-diaminopimelate synthetase, EC 6.3.2.13
   Meso-2,6-Diaminoheptanedioate + ATP + UDP-N-acetylmuramoyl-L-alanyl-D-glutamate -> ADP + H+ + Phosphate + UDP-N-acetylmuramoyl-L-alanyl-D-gamma-glutamyl-meso-2,6-diaminopimelate  (cytosol)
   Genes: WP_089113064.1

88. UTP-glucose-1-phosphate uridylyltransferase (irreversible), EC 2.7.7.9
   D-Glucose 1-phosphate + H+ + UTP -> Diphosphate + UDPglucose  (cytosol)
   Genes: WP_007963236.1

89. UDPglucose 6-dehydrogenase, EC 1.1.1.22
   H2O + 2 NAD+ + UDPglucose -> 3 H+ + 2 NADH + UDP-D-glucuronate  (cytosol)
   Genes: WP_022559646.1 or WP_089111666.1

90. Glutamine-fructose-6-phosphate transaminase, EC 2.6.1.16
   D-Fructose 6-phosphate + L-Glutamine -> D-Glucosamine 6-phosphate + L-Glutamate  (cytosol)
   Genes: WP_007974064.1 or WP_089095923.1

91. Phosphoglucosamine mutase, EC 5.4.2.10
   D-Glucosamine 1-phosphate <-> D-Glucosamine 6-phosphate  (cytosol)
   Genes: WP_089112107.1

92. Myo-inositol 1-phosphatase, EC 3.1.3.25
   H2O + 1D-myo-Inositol 1-phosphate -> Myo-Inositol + Phosphate  (cytosol)
   Genes: WP_005913068.1

93. DTDP-4-dehydrorhamnose reductase, EC 1.1.1.133
   DTDP-4-dehydro-6-deoxy-L-mannose + H+ + NADPH -> DTDP-L-rhamnose + NADP+  (cytosol)
   Genes: WP_007962671.1

94. Undecaprenyl-diphosphatase
   H2O + Undecaprenyl diphosphate -> H+ + Phosphate + Undecaprenyl phosphate  (cytosol)
   Genes: WP_007968085.1 or WP_007968943.1

95. GDP-mannose phyrophosphatase, EC 3.6.1.21
   GDP-D-mannose + H2O -> GMP + 2 H+ + D-Mannose 1-phosphate  (cytosol)
   Genes: WP_089112095.1

96. Mannose-1-phosphate guanylyltransferase (GDP), EC 2.7.7.22
   GDP + H+ + D-Mannose 1-phosphate -> GDP-D-mannose + Phosphate  (cytosol)
   Genes: WP_007962673.1 or WP_022558849.1

Subsystem: Cell Envelope Biosynthesis